Clusters of the STRING functional association network
Organism: Peribacillus simplex
Each line gives the genes, then the name.

AMM91559.1, AMM91560.1, AMM91561.1, malR, AMM91563.1, AMM91564.1, AMM91565.1, AMM91566.1, AMM95342.1, AMM91571.1, AMM91572.1, AMM92581.1, AMM92584.1, ydjE, rbsC_5, rbsA_3, rbsB_2, AMM93405.1, ccpA, yhjM, AMM95003.1, rbsK -> Mixed, incl. Periplasmic binding protein-like domain, and ABC-type carbohydrate transporter activity
AMM95342.1, AMM91571.1, AMM91572.1, AMM92581.1, AMM92584.1, ydjE, rbsC_5, rbsA_3, rbsB_2, ccpA, yhjM, rbsK -> Mixed, incl. Periplasmic binding protein-like domain, and Inositol catabolic process
rplS, rpmA, rplU, rplT, rpmI -> Mixed, incl. Translation protein SH3-like domain superfamily, and Ribosomal large subunit assembly
AMM95342.1, AMM91571.1, AMM91572.1, rbsC_5, rbsA_3, rbsB_2, rbsK -> Mixed, incl. Pentose transmembrane transport, and Branched-chain amino acid transport system / permease component
AMM91559.1, AMM91560.1, AMM91561.1, malR, AMM93405.1 -> Bacterial extracellular solute-binding protein, and Polysaccharide transport
bmrU, AMM95347.1, AMM95348.1, AMM92197.1, AMM92938.1 -> Oxidoreductase family, NAD-binding Rossmann fold, and Diacylglycerol kinase catalytic domain (presumed)
AMM91493.1, AMM92013.1, AMM92200.1, ptsH_1, AMM92276.1, licB_1, AMM92548.1, celC, licH, AMM92550.1, AMM92582.1, AMM92583.1, AMM92585.1, AMM92686.1, treC, AMM92688.1, AMM92868.1, ybbF, AMM93403.1, AMM93439.1, AMM93440.1, AMM93441.1, AMM93576.1, licA_2, AMM93579.1, AMM93580.1, AMM95555.1, AMM93600.1, AMM93601.1, mtlD, AMM94346.1, AMM94347.1, ulaA, AMM94562.1, AMM94563.1, AMM94564.1, AMM94720.1, AMM95051.1, hprK -> Import across plasma membrane, and DeoR C terminal sensor domain
AMM92013.1, ptsH_1, AMM92276.1, AMM92868.1, AMM93403.1, AMM93439.1, AMM93440.1, AMM93441.1, AMM95555.1, AMM93600.1, AMM93601.1, mtlD, AMM94346.1, AMM94347.1, ulaA, AMM94562.1, AMM94563.1, AMM94564.1, AMM94720.1, AMM95051.1, hprK -> Import across plasma membrane, and DeoR C terminal sensor domain
AMM92013.1, ptsH_1, AMM92276.1, AMM92868.1, AMM93403.1, AMM93439.1, AMM93440.1, AMM93441.1, AMM95555.1, AMM93600.1, AMM93601.1, AMM94720.1, AMM95051.1, hprK -> Import across plasma membrane, and DeoR C terminal sensor domain
ptsH_1, AMM92276.1, AMM95555.1, AMM93600.1, AMM93601.1 -> Mixed, incl. PTS HPr component phosphorylation site, and PEP-utilising enzyme, PEP-binding domain
AMM92868.1, AMM93403.1, AMM93439.1, AMM93440.1, AMM93441.1 -> DeoR C terminal sensor domain, and Phosphofructokinase activity
mtlD, AMM94346.1, AMM94347.1, ulaA, AMM94562.1, AMM94563.1, AMM94564.1 -> PTS system, Lactose/Cellobiose specific IIB subunit, and PRD domain
AMM91493.1, AMM92200.1, licB_1, AMM92548.1, celC, licH, AMM92550.1, AMM92582.1, AMM92583.1, AMM92585.1, AMM92686.1, treC, AMM92688.1, ybbF, AMM93576.1, licA_2, AMM93579.1, AMM93580.1 -> Starch and sucrose metabolism, and PRD domain
AMM92200.1, licB_1, AMM92548.1, celC, licH, licA_2, AMM93579.1, AMM93580.1 -> PTS system, Lactose/Cellobiose specific IIA subunit, and Sugar transport
AMM91493.1, AMM92582.1, AMM92583.1, AMM92585.1, AMM92686.1, treC, AMM92688.1, ybbF -> Mixed, incl. Phosphotransferase system, EIIB, and Sucrose metabolic process
glmM, glmS, AMM91385.1, AMM91386.1, nagB, nagA, nagE, AMM91470.1, AMM91936.1, murQ, ybbH_1, AMM92934.1, AMM92935.1, nagP, ybbH_2, AMM93575.1, murQ-2, anmK, AMM93599.1, AMM93602.1, nanE, AMM94575.1, AMM95643.1 -> Mixed, incl. SIS domain, and Amino sugar metabolic process
AMM91470.1, AMM91936.1, murQ, ybbH_1, AMM92934.1, AMM92935.1, ybbH_2, AMM93575.1, anmK, AMM93602.1, AMM94575.1, AMM95643.1 -> Helix-turn-helix domain, rpiR family, and Peptidoglycan turnover
AMM91470.1, murQ, AMM92935.1, ybbH_2, AMM93575.1, anmK -> Mixed, incl. Peptidoglycan turnover, and Nucleoplasm
glmM, glmS, AMM91385.1, AMM91386.1, nagB, nagA, nagE, nagP, murQ-2, AMM93599.1, nanE -> Mixed, incl. Amino sugar catabolic process, and Phosphotransferase system, EIIB
nagE, nagP, murQ-2, AMM93599.1, nanE -> Amino sugar catabolic process, and Phosphotransferase system, EIIB
AMM91738.1, AMM91893.1, AMM91902.1, AMM92110.1, AMM92111.1, AMM92112.1, AMM92113.1, AMM92114.1, AMM92211.1, AMM93086.1, AMM93166.1, AMM93603.1, AMM93695.1, AMM93696.1, AMM93697.1, AMM95005.1, amyL -> Mixed, incl. Alpha-amylase domain, and Amino acid permease
AMM91738.1, AMM91893.1, AMM91902.1, AMM92110.1, AMM92111.1, AMM92112.1, AMM92113.1, AMM92114.1, AMM92211.1, AMM93166.1, AMM95005.1, amyL -> Mixed, incl. Alpha-amylase domain, and Polysaccharide degradation
AMM92110.1, AMM92113.1, AMM93166.1, AMM95005.1, amyL -> Alpha-amylase domain
AMM91466.1, AMM91838.1, AMM93797.1, AMM93798.1, eutB_2, eutA, eutH, AMM94794.1, AMM94795.1, AMM94816.1, AMM94863.1, glpK, AMM94865.1, AMM94866.1, AMM95686.1 -> Mixed, incl. Glycerophosphoryl diester phosphodiesterase family, and Glycerol metabolism
AMM91466.1, AMM91838.1, AMM93797.1, AMM93798.1, AMM94816.1, AMM94863.1, glpK, AMM94865.1, AMM94866.1, AMM95686.1 -> Glycerophosphoryl diester phosphodiesterase family, and Glycerol metabolism
AMM94863.1, glpK, AMM94865.1, AMM94866.1, AMM95686.1 -> Glycerol metabolism, and Alditol catabolic process
eutB_2, eutA, eutH, AMM94794.1, AMM94795.1 -> Mixed, incl. Bacterial microcompartment, and Organic hydroxy compound transport
glmU, prsA_1, AMM95372.1, AMM91853.1, AMM95382.1, AMM91901.1, AMM95383.1, vgb, AMM93058.1, AMM93256.1, AMM93257.1, AMM93283.1, AMM93284.1, AMM93348.1, AMM95526.1, AMM93350.1, AMM93351.1, AMM93352.1, AMM93353.1, AMM93988.1, AMM93998.1, AMM93999.1, AMM94000.1, AMM94001.1, AMM94002.1, AMM94003.1, AMM94004.1, AMM94005.1, AMM94006.1, AMM94008.1, AMM94010.1, AMM94011.1, AMM94261.1, AMM94262.1, AMM94263.1, AMM94264.1, AMM94800.1, AMM94819.1, AMM94820.1, wciJ, mnaA_3, yvoF, hprP, AMM95067.1, lgt, AMM95105.1, AMM95106.1, AMM95107.1, AMM95108.1, murJ, tagH_1, tagG_1, AMM95113.1, tagD, AMM95115.1, murAA, mnaA_1, murA -> Mixed, incl. Polysaccharide biosynthetic process, and Glycosyl transferases group 1
glmU, prsA_1, AMM95382.1, AMM91901.1, AMM95383.1, AMM93256.1, AMM93257.1, AMM93348.1, AMM95526.1, AMM93350.1, AMM93351.1, AMM93352.1, AMM93353.1, AMM93988.1, AMM93998.1, AMM93999.1, AMM94000.1, AMM94001.1, AMM94002.1, AMM94003.1, AMM94004.1, AMM94005.1, AMM94006.1, AMM94008.1, AMM94010.1, AMM94011.1, AMM94819.1, AMM94820.1, wciJ, mnaA_3, AMM95105.1, AMM95106.1, AMM95107.1, AMM95108.1, murJ, tagH_1, tagG_1, AMM95113.1, tagD, AMM95115.1, murAA, mnaA_1, murA -> Mixed, incl. Polysaccharide biosynthetic process, and Glycosyl transferases group 1
glmU, prsA_1, AMM93348.1, AMM95526.1, AMM93350.1, AMM93351.1, AMM93352.1, AMM93353.1, AMM93988.1, AMM93998.1, AMM93999.1, AMM94000.1, AMM94001.1, AMM94002.1, AMM94003.1, AMM94004.1, AMM94005.1, AMM94006.1, AMM94008.1, AMM94010.1, AMM94011.1, AMM94819.1, AMM94820.1, wciJ, mnaA_3, AMM95105.1, AMM95106.1, AMM95107.1, AMM95108.1, murJ, tagH_1, tagG_1, AMM95113.1, tagD, AMM95115.1, murAA, mnaA_1, murA -> Mixed, incl. Polysaccharide biosynthetic process, and Teichoic acid metabolic process
AMM93348.1, AMM95526.1, AMM93350.1, AMM93351.1, AMM93988.1, AMM93998.1, AMM93999.1, AMM94000.1, AMM94001.1, AMM94002.1, AMM94003.1, AMM94004.1, AMM94005.1, AMM94006.1, AMM94008.1, AMM94010.1, AMM94011.1, AMM95105.1, AMM95106.1, AMM95107.1, AMM95108.1, murJ, tagH_1, tagG_1, AMM95113.1, tagD, AMM95115.1 -> Mixed, incl. Polysaccharide biosynthetic process, and Glycosyl transferases group 1
AMM93348.1, AMM95526.1, AMM93350.1, AMM93351.1, AMM93988.1, AMM93999.1, AMM94003.1, AMM94004.1, AMM94005.1, AMM94006.1, AMM94008.1, AMM94010.1, AMM94011.1, AMM95113.1 -> Polysaccharide biosynthetic process, and NAD dependent epimerase/dehydratase family
AMM94003.1, AMM94004.1, AMM94005.1, AMM94006.1, AMM94008.1 -> UDP-glucose 4-epimerase activity, and Glycosyl transferase 4-like
AMM93348.1, AMM95526.1, AMM93350.1, AMM93351.1, AMM95113.1 -> Glycosyltransferase like family 2, and NAD dependent epimerase/dehydratase family
AMM93998.1, AMM95105.1, AMM95106.1, AMM95107.1, AMM95108.1, murJ, tagH_1, tagG_1, tagD, AMM95115.1 -> Mixed, incl. Teichoic acid metabolic process, and O-Antigen ligase
nusG, rpoB, rpoC, rpoA, rpoZ, nusA -> RNA polymerase, and Transcription antitermination
AMM95105.1, AMM95106.1, AMM95107.1, AMM95108.1, murJ -> Mixed, incl. O-Antigen ligase, and Glycosyl transferase family 4
AMM93998.1, tagH_1, tagG_1, tagD, AMM95115.1 -> Polysaccharide transport, and Teichoic acid metabolic process
AMM93352.1, AMM93353.1, AMM94819.1, mnaA_3, murAA, mnaA_1, murA -> UDP-N-acetylglucosamine 2-epimerase, and UDP-N-acetylgalactosamine metabolic process
vgb, AMM93058.1, AMM94261.1, AMM94262.1, AMM94263.1, AMM94264.1, AMM94800.1, yvoF, hprP, AMM95067.1, lgt -> Mixed, incl. Hexapeptide repeat of succinyl-transferase, and Inorganic diphosphatase activity
